Organism: Arabidopsis thaliana
Source: MapMan bin assignment (MapMan store resource 532)

Gamma-glutamyl cyclotransferase (3):
- AT1G44790 (ChaC-like family protein)
- AT4G31290 (ChaC-like family protein)
- AT5G26220 (ChaC-like family protein)

Oxoprolinase (1):
OXP1

Amidase (1):
- AT4G08790 (Nitrilase/cyanide hydratase and apolipoprotein N-acyltransferase family protein)

MapMan bin: Redox homeostasis > glutathione-based redox regulation > glutathione degradation
Identifier: 10.3.2
Parent bin: Redox homeostasis > glutathione-based redox regulation
Child terms with annotated genes: Redox homeostasis > glutathione-based redox regulation > glutathione degradation > gamma-glutamyl cyclotransferase (3); Redox homeostasis > glutathione-based redox regulation > glutathione degradation > oxoprolinase (1); Redox homeostasis > glutathione-based redox regulation > glutathione degradation > deaminated-glutathione amidase (1)
